A KEGG organism pathway
Organism: Microbacterium paraoxydans (Prokaryotes > Bacteria > Actinomycetota > Microbacterium)
Projected from a reference pathway through KEGG orthologs, so not all of it need apply to this organism.

Genes:
IZR02_11280: Ku protein [K10979]
ligD (IZR02_11285): non-homologous end-joining DNA ligase [K01971; EC 6.5.1.1]

The pathway described above: Non-homologous end-joining - Microbacterium paraoxydans
KEGG pathway mpao03450
Class: Genetic Information Processing > Replication and repair
